C5h8orf34
Organism: Rattus norvegicus (translated from human by orthology)
Identifier: D3ZPH6

Regulation collected from pathway and interaction resources:
- A0A0G2JSI8 regulates transcription of C5h8orf34 [HTRIdb; PMID 20610535]